Organism: Phytopseudomonas punonensis. Proteins placed by automatic annotation (unreviewed entries).

Sub-pathway: precorrin-2 from uroporphyrinogen III
Step 1 of 1: uroporphyrinogen-III C-methyltransferase (EC 2.1.1.107); sirohydrochlorin ferrochelatase (EC 4.99.1.4); precorrin-2 dehydrogenase (EC 1.3.1.76). Genes: cysG (SAMN05216288_3674, A0A1M7IYJ0)
  uroporphyrinogen III + 2 S-adenosyl-L-methionine = precorrin-2 + 2 S-adenosyl-L-homocysteine + H(+) [RHEA:32459]
  siroheme + 2 H(+) = sirohydrochlorin + Fe(2+) [RHEA:24360]
  precorrin-2 + NAD(+) = sirohydrochlorin + NADH + 2 H(+) [RHEA:15613]

Not placed at a step:
Other members. Genes: SAMN05216288_0798 (A0A1M6X1J9)

Pathway: siroheme biosynthesis (porphyrin-containing compound metabolism) in Phytopseudomonas punonensis.
